AMP biosynthesis via salvage pathway in Streptococcus danieliae

Class: Purine metabolism. Proteins placed by automatic annotation (unreviewed entries).

Sub-pathway: AMP from ADP
Step 1 of 1: adenylate kinase (EC 2.7.4.3). Genes: adk (HZY93_00035, A0A7Z0LBF0)
  AMP + ATP = 2 ADP [RHEA:12973]

Sub-pathway: AMP from adenine
Step 1 of 1: adenine phosphoribosyltransferase (EC 2.4.2.7). Genes: apt (HZY93_03125, A0A7Z0LCS9)
  AMP + diphosphate = 5-phospho-alpha-D-ribose 1-diphosphate + adenine [RHEA:16609]
